EMBL GEMs Microbacterium chocolatum SIT 101: Amino acids and related molecules
Organism: Microbacterium chocolatum SIT 101
8 reactions and 5 genes.
The model file names no subsystems; reactions are grouped by the subsystem or pathway that their identifiers have in BiGG, VMH, KEGG or MetaCyc, so a group may be only a fragment of its pathway.

1. Acetylornithine deacetylase, EC 3.5.1.14, 3.5.1.16
   N2-Acetyl-L-ornithine + H2O → Acetate + L Ornithine  (cytosol)

2. Ornithine transaminase, EC 2.6.1.13
   2-Oxoglutarate + L Ornithine → L-Glutamate + L-Glutamate 5-semialdehyde  (cytosol)
   Genes: WP_053547051.1

3. Dihydroxy acid dehydratase  2 3 dihydroxy 3 methylpentanoate
   (R)-2,3-Dihydroxy-3-methylpentanoate → H2O + R 2 Oxo 3 methylpentanoate  (cytosol)

4. Isoleucine dehydrogenase, EC 1.4.1.20, 1.4.1.9
   H2O + L-Isoleucine + NAD+ ⇌ H+ + NADH + Ammonium + R 2 Oxo 3 methylpentanoate  (cytosol)
   Genes: WP_064319416.1

5. Gamma glutamyltransferase, EC 3.4.19, 3.4.19.13
   Reduced glutathione + H2O ⇌ Cys-Gly + L-Glutamate  (extracellular space)
   Genes: WP_082908847.1

6. Imidazolonepropionase, EC 3.5.2, 3.5.2.7
   H2O + 4-Imidazolone-5-propanoate → N-Formimidoyl-L-glutamate  (cytosol)
   Genes: WP_082908821.1

7. Formimidoylglutamase, EC 3.5.3.8
   H2O + N-Formimidoyl-L-glutamate → L-Glutamate + Formamide  (cytosol)
   Genes: WP_053548787.1

8. 5 deoxyribos 5 ylhomocysteinase, EC 4.4.1.21
   H2O + S-Ribosyl-L-homocysteine → L-Homocysteine + D-Ribose  (cytosol)